Fatty acid biosynthesis in Blastopirellula marina

Class: Lipid metabolism. Proteins placed by automatic annotation (unreviewed entries).

Member: beta-ketoacyl-[acyl-carrier-protein] synthase III (EC 2.3.1.180). Genes: fabH (C5Y98_28275, A0A2S8F4Q4), fabH (C5Y83_20910, A0A2S8FKI0), fabH (C5Y96_06675, A0A2S8FXE2), fabH (C5Y93_26590, A0A2S8GFS5), fabH (C5Y93_14420, A0A2S8GMI6)
  malonyl-[ACP] + acetyl-CoA + H(+) = 3-oxobutanoyl-[ACP] + CO2 + CoA [RHEA:12080]
Member: 3-oxoacyl-[acyl-carrier-protein] reductase (EC 1.1.1.100). Genes: fabG (C5Y96_15970, A0A2S8FAS5), C5Y83_14785 (A0A2S8FSE4), fabG (C5Y98_12315, A0A2S8FWD1), fabG (C5Y98_01220, A0A2S8GEC2), fabG (C5Y93_05130, A0A2S8GSM4)
  a (3R)-hydroxyacyl-[ACP] + NADP(+) = a 3-oxoacyl-[ACP] + NADPH + H(+) [RHEA:17397]
Member: beta-ketoacyl-[acyl-carrier-protein] synthase I (EC 2.3.1.41); beta-ketoacyl-[acyl-carrier-protein] synthase II (EC 2.3.1.179). Genes: C5Y98_27655 (A0A2S8F4D8), fabF (C5Y96_15960, A0A2S8FAT6), C5Y83_20275 (A0A2S8FK60), fabF (C5Y83_14775, A0A2S8FRF3), fabF (C5Y98_12305, A0A2S8FWB6), C5Y96_07370 (A0A2S8FXS1), fabF (C5Y98_01210, A0A2S8GEF9), C5Y93_21620 (A0A2S8GI65), C5Y93_17170 (A0A2S8GK62)
  a fatty acyl-[ACP] + malonyl-[ACP] + H(+) = a 3-oxoacyl-[ACP] + holo-[ACP] + CO2 [RHEA:22836]
  (9Z)-hexadecenoyl-[ACP] + malonyl-[ACP] + H(+) = 3-oxo-(11Z)-octadecenoyl-[ACP] + holo-[ACP] + CO2 [RHEA:55040]
Other members. Genes: acpP (C5Y96_26905, A0A2S8EZ36), accB (C5Y96_22280, A0A2S8F203), acpP (C5Y98_27645, A0A2S8F4F6), accB (C5Y98_26685, A0A2S8F699), acpP (C5Y98_23285, A0A2S8F999), acpP (C5Y96_15965, A0A2S8FAR1), acpP (C5Y83_24045, A0A2S8FE45), acpP (C5Y83_20265, A0A2S8FKJ5), acpP (C5Y83_21615, A0A2S8FKT4), C5Y83_12990 (A0A2S8FQU7), acpP (C5Y83_14780, A0A2S8FRF9), acpP (C5Y98_12310, A0A2S8FWC3), acpP (C5Y96_07380, A0A2S8FYN2), acpP (C5Y98_01645, A0A2S8GDM7), acpP (C5Y98_01215, A0A2S8GFF6), accB (C5Y98_00350, A0A2S8GFZ1), acpP (C5Y93_21610, A0A2S8GI64), acpP (C5Y93_17180, A0A2S8GK58), fabF (C5Y93_05120, A0A2S8GSM2), acpP (C5Y93_05125, A0A2S8GSN3)
